EIF5A hypusination in Himantopus himantopus

Class: Protein modification. Proteins placed by automatic annotation (unreviewed entries).

Member: deoxyhypusine monooxygenase (EC 1.14.99.29). Genes: Dohh (HIMHIM_R08388, A0A7L1KWK1)
  [eIF5A protein]-deoxyhypusine + AH2 + O2 = [eIF5A protein]-hypusine + A + H2O [RHEA:14101]
